Organism: Pedobacter soli. Proteins placed by automatic annotation (unreviewed entries).

Sub-pathway: L-homocysteine from O-succinyl-L-homoserine
Step 1 of 1. Genes: metZ (SAMN04488024_109162, A0A1G6YX40)
  O-succinyl-L-homoserine + hydrogen sulfide = L-homocysteine + succinate [RHEA:27826]

Sub-pathway: L-homoserine from L-aspartate
Step 1 of 3: aspartate kinase (EC 2.7.2.4). Genes: SAMN04488024_101306 (A0A1G6J0Q7), SAMN04488024_108159 (A0A1G6Y7C0)
  L-aspartate + ATP = 4-phospho-L-aspartate + ADP [RHEA:23776]
Step 1 of 3: aspartate kinase (EC 2.7.2.4); homoserine dehydrogenase (EC 1.1.1.3). Genes: SAMN04488024_105176 (A0A1G6TZ39)
  L-aspartate + ATP = 4-phospho-L-aspartate + ADP [RHEA:23776]
  L-homoserine + NAD(+) = L-aspartate 4-semialdehyde + NADH + H(+) [RHEA:15757]
  L-homoserine + NADP(+) = L-aspartate 4-semialdehyde + NADPH + H(+) [RHEA:15761]
Step 2 of 3: aspartate-semialdehyde dehydrogenase (EC 1.2.1.11). Genes: asd (SAMN04488024_11127, A0A1G6ZSW1)
  L-aspartate 4-semialdehyde + phosphate + NADP(+) = 4-phospho-L-aspartate + NADPH + H(+) [RHEA:24284]
Step 3 of 3: homoserine dehydrogenase (EC 1.1.1.3). Genes: SAMN04488024_104385 (A0A1G6SVM7)
  L-homoserine + NADP(+) = L-aspartate 4-semialdehyde + NADPH + H(+) [RHEA:15761]

Sub-pathway: L-methionine from L-homocysteine (MetH route)
Step 1 of 1: methionine synthase (EC 2.1.1.13). Genes: SAMN04488024_105185 (A0A1G6U0F2)
  (6S)-5-methyl-5,6,7,8-tetrahydrofolate + L-homocysteine = (6S)-5,6,7,8-tetrahydrofolate + L-methionine [RHEA:11172]

Sub-pathway: O-acetyl-L-homoserine from L-homoserine
Step 1 of 1: homoserine O-acetyltransferase (EC 2.3.1.31). Genes: metXA (SAMN04488024_104386, A0A1G6SW86)
  L-homoserine + acetyl-CoA = O-acetyl-L-homoserine + CoA [RHEA:13701]

Pathway: L-methionine biosynthesis via de novo pathway (amino-acid biosynthesis) in Pedobacter soli.
